LPS lipid A biosynthesis in Pseudomonas kielensis

Class: Bacterial outer membrane biogenesis. Proteins placed by automatic annotation (unreviewed entries).

Member: UDP-N-acetylglucosamine diphosphorylase (EC 2.7.7.23); glucosamine-1-phosphate N-acetyltransferase (EC 2.3.1.157). Genes: glmU (H7995_24355, A0A7X1GJZ3)
  N-acetyl-alpha-D-glucosamine 1-phosphate + UTP + H(+) = UDP-N-acetyl-alpha-D-glucosamine + diphosphate [RHEA:13509]
  alpha-D-glucosamine 1-phosphate + acetyl-CoA = N-acetyl-alpha-D-glucosamine 1-phosphate + CoA + H(+) [RHEA:13725]
Member: UDP-3-O-(3-hydroxymyristoyl)glucosamine N-acyltransferase (EC 2.3.1.191). Genes: lpxD (H7995_09665, A0A7X1GCV2)
  a UDP-3-O-[(3R)-3-hydroxyacyl]-alpha-D-glucosamine + a (3R)-hydroxyacyl-[ACP] = a UDP-2-N,3-O-bis[(3R)-3-hydroxyacyl]-alpha-D-glucosamine + holo-[ACP] + H(+) [RHEA:53836]
Member: lipid-A-disaccharide synthase (EC 2.4.1.182). Genes: lpxB (H7995_09680, A0A7X1KXM7)
  a lipid X + a UDP-2-N,3-O-bis[(3R)-3-hydroxyacyl]-alpha-D-glucosamine = a lipid A disaccharide + UDP + H(+) [RHEA:67828]
